A KEGG organism pathway
Organism: Syntrophotalea acetylenivorans (Prokaryotes > Bacteria > Thermodesulfobacteriota > Syntrophotalea)
The steps and any description are KEGG's general ones. This genome's genes are matched to them by orthology.

## Reactions
* L-Prolyl-[pcp] => Pyrrole-2-carbonyl-[pcp]. L-Prolyl-[pcp] + 2 Electron-transferring flavoprotein <=> Pyrrole-2-carbonyl-[pcp] + 2 Reduced electron-transferring flavoprotein (R06747, EC 1.3.8.14). Catalysed by L-prolyl-PCP dehydrogenase: A7E78_03240.
* Malonyl-CoA => Dodecanoyl-[acyl-carrier protein]. Malonyl-CoA + Acetyl-CoA <=> Dodecanoyl-[acyl-carrier protein] (R11671). Catalysed by 3-oxoacyl-[acyl-carrier protein] reductase: A7E78_01835; enoyl-[acyl-carrier protein] reductase I: A7E78_00480; [acyl-carrier-protein] S-malonyltransferase: A7E78_01830.

Name of this pathway: Prodigiosin biosynthesis - Syntrophotalea acetylenivorans
KEGG pathway pef00333
Class: Metabolism > Biosynthesis of other secondary metabolites
